Organism: Endocarpon pusillum Z07020. Proteins placed by automatic annotation (unreviewed entries).

Other members. Genes: EPUS_02138 (U1GK71)

Pathway: IMP biosynthesis via salvage pathway (purine metabolism) in Endocarpon pusillum Z07020.
